Methionine salvage pathway

Organism: Arachis duranensis
Source: Plant Reactome R-ADU-1119624; GO: L-methionine salvage (GO:0071267)

Inferred computationally, by protein orthology, from the curated rice pathway; names of forms and residue numbers follow that pathway's proteins.

Part of: Amino acid metabolism

Steps in order:

Step 1: Methionine adenosyltransferase
Inputs: L-Met + ATP + H2O
Outputs: AdoMet + Pi + PPi
Location: cytosol
Catalyst: Aradu.X6LF1, methionine adenosyltransferase activity (EC 2.5.1.6)
Where:
  L-Met = L-methionine zwitterion
  AdoMet = S-adenosyl-L-methionine zwitterion
Follows, from another pathway: 5-methyltetrahydropteroyltriglutamate--homocysteine S-methyltransferase (in S-adenosyl-L-methionine cycle)
Next: step 2

Step 2: 1-aminocyclopropane-1-carboxylate synthase
Inputs: AdoMet
Outputs: 5'-methylthioadenosine + 1-aminocyclopropane-1-carboxylate
Location: cytosol
Catalyst: aminocyclopropane carboxylate synthetase, 1-aminocyclopropane-1-carboxylate synthase activity (EC 4.4.1.14)
Where:
  5'-methylthioadenosine = 5'-S-methyl-5'-thioadenosine
  1-aminocyclopropane-1-carboxylate = 1-aminocyclopropanecarboxylic acid
  aminocyclopropane carboxylate synthetase = any of Homologues of aminocyclopropane carboxylate synthase (LOC_OS04G48850.1), Homologues of aminocyclopropane carboxylase synthase (LOC_OS05G10780.1), Homologues of aminocyclopropane carboxylase synthase (LOC_OS03G51740.1)
  Homologues of aminocyclopropane carboxylate synthase (LOC_OS04G48850.1) = any of Aradu.H5M4Q, Aradu.62W74, Aradu.Z94KU
  Homologues of aminocyclopropane carboxylase synthase (LOC_OS05G10780.1) = any of Aradu.M1ZWV, Aradu.DV28N
  Homologues of aminocyclopropane carboxylase synthase (LOC_OS03G51740.1) = any of Aradu.Z0LGY, Aradu.55M8P
Next: step 3
Leads on, in another pathway, to: 1-aminocyclopropane-1-carboxylate oxidase (in Ethylene biosynthesis from methionine)

Step 3: Methylthioadenosine nucleosidase
Inputs: 5'-methylthioadenosine + H2O
Outputs: 5-methylthioribose + Ade
Location: cytosol
Catalyst: Aradu.AE07K, methylthioadenosine nucleosidase activity (EC 3.2.2.16)
Where:
  5-methylthioribose = S-methyl-5-thio-D-ribose
  Ade = adenine
Next: step 4

Step 4: 5-methylthioribose kinase
Inputs: ATP + 5-methylthioribose
Outputs: ADP + 5-methylthioribose-1-phosphate
Location: cytosol
Catalyst: Homologues of methylthioribose kinase (LOC_OS04G57410.1), S-methyl-5-thioribose kinase activity (EC 2.7.1.100)
Where:
  5-methylthioribose-1-phosphate = S-methyl-5-thio-alpha-D-ribose 1-phosphate
  Homologues of methylthioribose kinase (LOC_OS04G57410.1) = any of Aradu.V5ZS1, Aradu.60KGU, Aradu.FE8LJ
Next: step 5

Step 5: 5-methylthioribose-1-phosphate isomerase
Inputs: 5-methylthioribose-1-phosphate
Outputs: 5-methylthioribulose-1-phosphate
Location: cytosol
Catalyst: Aradu.26E0V, S-methyl-5-thioribose-1-phosphate isomerase activity (EC 5.3.1.23)
Where:
  5-methylthioribulose-1-phosphate = S-methyl-5-thio-D-ribulose 1-phosphate

Participating genes (13): Aradu.26E0V, Aradu.55M8P, Aradu.60KGU, Aradu.62W74, Aradu.AE07K, Aradu.DV28N, Aradu.FE8LJ, Aradu.H5M4Q, Aradu.M1ZWV, Aradu.V5ZS1, Aradu.X6LF1, Aradu.Z0LGY, Aradu.Z94KU